Pathway: Biosynthesis of unsaturated fatty acids - Arthrobacter oryzae
KEGG pathway aod01040
Organism: Arthrobacter oryzae (Prokaryotes > Bacteria > Actinomycetota > Arthrobacter)
Derived from the reference map by orthology, which does not show that the pathway is active here.
Class: Metabolism > Lipid metabolism

Reactions
- (6Z,9Z,12Z,15Z,18Z,21Z)-Tetracosahexaenoyl-CoA => (2E,6Z,9Z,12Z,15Z,18Z,21Z)-Tetracosaheptaenoyl-CoA. (6Z,9Z,12Z,15Z,18Z,21Z)-Tetracosahexaenoyl-CoA + Oxygen <=> (2E,6Z,9Z,12Z,15Z,18Z,21Z)-Tetracosaheptaenoyl-CoA + Hydrogen peroxide (R07934, EC 1.3.3.6). Catalysed by acyl-CoA oxidase: Q8Z05_18660.
- (6Z,9Z,12Z,15Z,18Z)-Tetracosapentaenoyl-CoA => (2E,6Z,9Z,12Z,15Z,18Z)-Tetracosahexaenoyl-CoA. (6Z,9Z,12Z,15Z,18Z)-Tetracosapentaenoyl-CoA + Oxygen <=> (2E,6Z,9Z,12Z,15Z,18Z)-Tetracosahexaenoyl-CoA + Hydrogen peroxide (R07950, EC 1.3.3.6). Catalysed by acyl-CoA oxidase: Q8Z05_18660.
- Palmitoyl-CoA => Hexadecanoic acid. Palmitoyl-CoA + H2O <=> CoA + Hexadecanoic acid (R01274, EC 3.1.2.20). Catalysed by acyl-CoA thioesterase II: Q8Z05_20230.
- Links Stearoyl-CoA and Oleoyl-CoA. Stearoyl-CoA + NADPH + H+ + Oxygen <=> Oleoyl-CoA + NADP+ + 2 H2O (R12048, EC 1.14.19.-). Catalysed by NADPH-dependent stearoyl-CoA 9-desaturase: Q8Z05_08995; stearoyl-CoA 9-desaturase NADPH oxidoreductase: Q8Z05_08990.
